Glycerophospholipid metabolism in Bifidobacterium goeldii

Class: Membrane lipid metabolism. Proteins placed by automatic annotation (unreviewed entries).

Member: glycerol-3-phosphate dehydrogenase [NAD(P)(+)] (EC 1.1.1.94); glycerol-3-phosphate dehydrogenase (NAD(+)) (EC 1.1.1.8). Genes: gpsA (D2E25_0861, A0A430FLF4)
  sn-glycerol 3-phosphate + NAD(+) = dihydroxyacetone phosphate + NADH + H(+) [RHEA:11092]
  sn-glycerol 3-phosphate + NADP(+) = dihydroxyacetone phosphate + NADPH + H(+) [RHEA:11096]
